Organism: Paenibacillus glacialis. Proteins placed by automatic annotation (unreviewed entries).

Sub-pathway: 2-oxobutanoate from L-threonine
Step 1 of 1: threonine ammonia-lyase (EC 4.3.1.19). Genes: ilvA (PGLA_21885, A0A168FD85)
  L-threonine = 2-oxobutanoate + NH4(+) [RHEA:22108]

Sub-pathway: 2-oxobutanoate from pyruvate
Step 1 of 3: (R)-citramalate synthase (EC 2.3.3.21). Genes: PGLA_25550 (A0A168BXJ5)
  pyruvate + acetyl-CoA + H2O = (3R)-citramalate + CoA + H(+) [RHEA:19045]

Sub-pathway: L-isoleucine from 2-oxobutanoate
Step 1 of 4: acetolactate synthase (EC 2.2.1.6). Genes: PGLA_01410 (A0A168NSK9), PGLA_01405 (A0A168P2P6)
  2 pyruvate + H(+) = (2S)-2-acetolactate + CO2 [RHEA:25249]
Step 2 of 4: ketol-acid reductoisomerase (NADP(+)) (EC 1.1.1.86); ketol-acid reductoisomerase [NAD(P)(+)] (EC 1.1.1.383). Genes: ilvC (PGLA_01400, A0A168NSI1)
  (2R)-2,3-dihydroxy-3-methylbutanoate + NADP(+) = (2S)-2-acetolactate + NADPH + H(+) [RHEA:22068]
  (2R,3R)-2,3-dihydroxy-3-methylpentanoate + NADP(+) = (S)-2-ethyl-2-hydroxy-3-oxobutanoate + NADPH + H(+) [RHEA:13493]
Step 3 of 4: dihydroxy-acid dehydratase (EC 4.2.1.9). Genes: ilvD (PGLA_24620, A0A168DCZ9)
  (2R)-2,3-dihydroxy-3-methylbutanoate = 3-methyl-2-oxobutanoate + H2O [RHEA:24809]
  (2R,3R)-2,3-dihydroxy-3-methylpentanoate = (S)-3-methyl-2-oxopentanoate + H2O [RHEA:27694]
Step 4 of 4: branched-chain-amino-acid transaminase (EC 2.6.1.42). Genes: PGLA_25245 (A0A168DH98)
  L-valine + 2-oxoglutarate = 3-methyl-2-oxobutanoate + L-glutamate [RHEA:24813]
  L-isoleucine + 2-oxoglutarate = (S)-3-methyl-2-oxopentanoate + L-glutamate [RHEA:24801]
  L-leucine + 2-oxoglutarate = 4-methyl-2-oxopentanoate + L-glutamate [RHEA:18321]

Pathway: L-isoleucine biosynthesis (amino-acid biosynthesis) in Paenibacillus glacialis.
